Guanine degradation in Cohnella xylanilytica

Class: Purine metabolism. Proteins placed by automatic annotation (unreviewed entries).

Sub-pathway: xanthine from guanine
Step 1 of 1: guanine deaminase (EC 3.5.4.3). Genes: guaD (H7B90_15130, A0A841U3V9)
  guanine + H2O + H(+) = xanthine + NH4(+) [RHEA:14665]
